Organism: Paramagnetospirillum kuznetsovii. Proteins placed by automatic annotation (unreviewed entries).

Member: fructose-bisphosphate aldolase (EC 4.1.2.13). Genes: CU669_12745 (A0A364NXC9)
  beta-D-fructose 1,6-bisphosphate = D-glyceraldehyde 3-phosphate + dihydroxyacetone phosphate [RHEA:14729]

Pathway: Calvin cycle (carbohydrate biosynthesis) in Paramagnetospirillum kuznetsovii.
